Hydrogen sulfide biosynthesis in Pseudidiomarina halophila

Class: Sulfur metabolism. Proteins placed by automatic annotation (unreviewed entries).

Sub-pathway: sulfite from sulfate
Step 1 of 3: sulfate adenylyltransferase (EC 2.7.7.4). Genes: cysD (CWI69_00160, A0A432XYS9), cysN (CWI69_00155, A0A432XZ89)
  sulfate + ATP + H(+) = adenosine 5'-phosphosulfate + diphosphate [RHEA:18133]
Step 2 of 3: adenylyl-sulfate kinase (EC 2.7.1.25). Genes: cysC (CWI69_00170, A0A432XZ39)
  adenosine 5'-phosphosulfate + ATP = 3'-phosphoadenylyl sulfate + ADP + H(+) [RHEA:24152]
